Organism: Rhodohalobacter mucosus. Proteins placed by automatic annotation (unreviewed entries).

Sub-pathway: L-tryptophan from chorismate
Step 1 of 5: anthranilate synthase (EC 4.1.3.27). Genes: trpE (DDZ15_04380, A0A316TWB9)
  chorismate + L-glutamine = anthranilate + pyruvate + L-glutamate + H(+) [RHEA:21732]
Step 2 of 5: anthranilate phosphoribosyltransferase (EC 2.4.2.18). Genes: trpD (DDZ15_04395, A0A316TUV0)
  N-(5-phospho-beta-D-ribosyl)anthranilate + diphosphate = 5-phospho-alpha-D-ribose 1-diphosphate + anthranilate [RHEA:11768]
Step 3 of 5: phosphoribosylanthranilate isomerase (EC 5.3.1.24). Genes: trpF (DDZ15_04405, A0A316TVW9)
  N-(5-phospho-beta-D-ribosyl)anthranilate = 1-(2-carboxyphenylamino)-1-deoxy-D-ribulose 5-phosphate [RHEA:21540]
Step 4 of 5: indole-3-glycerol-phosphate synthase (EC 4.1.1.48). Genes: trpC (DDZ15_04400, A0A316TUH6)
  1-(2-carboxyphenylamino)-1-deoxy-D-ribulose 5-phosphate + H(+) = (1S,2R)-1-C-(indol-3-yl)glycerol 3-phosphate + CO2 + H2O [RHEA:23476]
Step 5 of 5: tryptophan synthase (EC 4.2.1.20). Genes: trpB (DDZ15_04410, A0A316TSW5), trpA (DDZ15_04415, A0A316TW95)
  (1S,2R)-1-C-(indol-3-yl)glycerol 3-phosphate + L-serine = D-glyceraldehyde 3-phosphate + L-tryptophan + H2O [RHEA:10532]

Pathway: L-tryptophan biosynthesis (amino-acid biosynthesis) in Rhodohalobacter mucosus.
